MapMan bin: Protein biosynthesis > organelle machinery > plastidial ribosome biogenesis > small ribosomal subunit proteome > component uS9c
Species: Cucumis sativus
Database: MapMan bin assignment (MapMan store resource 536)
Identifier: 17.6.2.3.9
Parent bin: Protein biosynthesis > organelle machinery > plastidial ribosome biogenesis > small ribosomal subunit proteome

Genes assigned to this bin (1):
- csav3_3g044840
